LPS lipid A biosynthesis in Pseudoalteromonas amylolytica

Class: Bacterial outer membrane biogenesis. Proteins placed by automatic annotation (unreviewed entries).

Member: glucosamine-1-phosphate N-acetyltransferase (EC 2.3.1.157); UDP-N-acetylglucosamine diphosphorylase (EC 2.7.7.23). Genes: glmU (BET10_02495, A0A1S1N1G9)
  alpha-D-glucosamine 1-phosphate + acetyl-CoA = N-acetyl-alpha-D-glucosamine 1-phosphate + CoA + H(+) [RHEA:13725]
  N-acetyl-alpha-D-glucosamine 1-phosphate + UTP + H(+) = UDP-N-acetyl-alpha-D-glucosamine + diphosphate [RHEA:13509]
Member: UDP-3-O-(3-hydroxymyristoyl)glucosamine N-acyltransferase (EC 2.3.1.191). Genes: lpxD (BET10_08445, A0A1S1MV36)
  a UDP-3-O-[(3R)-3-hydroxyacyl]-alpha-D-glucosamine + a (3R)-hydroxyacyl-[ACP] = a UDP-2-N,3-O-bis[(3R)-3-hydroxyacyl]-alpha-D-glucosamine + holo-[ACP] + H(+) [RHEA:53836]
Member: lipid-A-disaccharide synthase (EC 2.4.1.182). Genes: lpxB (BET10_08460, A0A1S1MQ44)
  a lipid X + a UDP-2-N,3-O-bis[(3R)-3-hydroxyacyl]-alpha-D-glucosamine = a lipid A disaccharide + UDP + H(+) [RHEA:67828]
